Protein homeostasis > ubiquitin-proteasome system > ubiquitin-fold protein conjugation > RUB/NEDD8 conjugation (neddylation) > RUB activating E1 heterodimer
Lonicera japonica, MapMan bin assignment (PLAZA 5.0)

Identifier: 19.2.2.3.2
Parent bin: Protein homeostasis > ubiquitin-proteasome system > ubiquitin-fold protein conjugation > RUB/NEDD8 conjugation (neddylation)
Child terms with annotated genes: Protein homeostasis > ubiquitin-proteasome system > ubiquitin-fold protein conjugation > RUB/NEDD8 conjugation (neddylation) > RUB activating E1 heterodimer > large component ECR1 (2); Protein homeostasis > ubiquitin-proteasome system > ubiquitin-fold protein conjugation > RUB/NEDD8 conjugation (neddylation) > RUB activating E1 heterodimer > small component AXR1/AXL (1)

Protein homeostasis > ubiquitin-proteasome system > ubiquitin-fold protein conjugation > RUB/NEDD8 conjugation (neddylation) > RUB activating E1 heterodimer > large component ECR1 (2):
Lj6C576T2, Lj6A574T38

Protein homeostasis > ubiquitin-proteasome system > ubiquitin-fold protein conjugation > RUB/NEDD8 conjugation (neddylation) > RUB activating E1 heterodimer > small component AXR1/AXL (1):
- Lj1C765G0
